Pathway: Valine, leucine and isoleucine degradation - Zobellia galactanivorans
KEGG pathway zga00280
Organism: Zobellia galactanivorans (Prokaryotes > Bacteria > Bacteroidota > Zobellia)
Projected from a reference pathway through KEGG orthologs, so not all of it need apply to this organism.
Class: Metabolism > Amino acid metabolism

[Propanoyl-CoA metabolism, propanoyl-CoA => succinyl-CoA (module M00741, partly present)]
1) Propanoyl-CoA => (S)-Methylmalonyl-CoA. Reaction R01859. No gene is listed for this step.
2) (S)-Methylmalonyl-CoA <=> (R)-Methylmalonyl-CoA. (R)-Methylmalonyl-CoA <=> (S)-Methylmalonyl-CoA (R02765, EC 5.1.99.1). Catalysed by methylmalonyl-CoA/ethylmalonyl-CoA epimerase: ZOBELLIA_1662.
3) (R)-Methylmalonyl-CoA <=> Succinyl-CoA (R00833, EC 5.4.99.2). Catalysed by methylmalonyl-CoA mutase: mutA (ZOBELLIA_1125), mutB (ZOBELLIA_1126).

[Further reactions]
  L-Leucine <=> 4-Methyl-2-oxopentanoate. L-Leucine + 2-Oxoglutarate <=> 4-Methyl-2-oxopentanoate + L-Glutamate (R01090, EC 2.6.1.42). Catalysed by branched-chain amino acid aminotransferase: ilvE (ZOBELLIA_2819), datA (ZOBELLIA_3959).
  4-Methyl-2-oxopentanoate + Thiamin diphosphate => 3-Methyl-1-hydroxybutyl-ThPP. 4-Methyl-2-oxopentanoate + Thiamin diphosphate <=> 3-Methyl-1-hydroxybutyl-ThPP + CO2 (R07601, EC 1.2.4.4). Catalysed by 2-oxoisovalerate dehydrogenase E1 component: bkdA1 (ZOBELLIA_4392).
  3-Methyl-1-hydroxybutyl-ThPP + Enzyme N6-(lipoyl)lysine <=> [Dihydrolipoyllysine-residue (2-methylpropanoyl)transferase] S-(3-methylbutanoyl)dihydrolipoyllysine + Thiamin diphosphate (R07602, EC 1.2.4.4). Catalysed by 2-oxoisovalerate dehydrogenase E1 component: bkdA1.
  Enzyme N6-(dihydrolipoyl)lysine => Enzyme N6-(lipoyl)lysine. Enzyme N6-(dihydrolipoyl)lysine + NAD+ <=> Enzyme N6-(lipoyl)lysine + NADH + H+ (R07618, EC 1.8.1.4). Catalysed by dihydrolipoyl dehydrogenase: pdhD (ZOBELLIA_4607), bfmBC (ZOBELLIA_523).
  3-Methylcrotonyl-CoA => 3-Methylglutaconyl-CoA. ATP + 3-Methylcrotonyl-CoA + HCO3- <=> ADP + Orthophosphate + 3-Methylglutaconyl-CoA (R04138, EC 6.4.1.4). Catalysed by 3-methylcrotonyl-CoA carboxylase beta subunit: mccB (ZOBELLIA_4032).
  (S)-3-Hydroxy-3-methylglutaryl-CoA => Acetoacetate. (S)-3-Hydroxy-3-methylglutaryl-CoA <=> Acetyl-CoA + Acetoacetate (R01360, EC 4.1.3.4). Catalysed by hydroxymethylglutaryl-CoA lyase: mvaB (ZOBELLIA_2854).
  3-Methyl-2-oxobutanoic acid + Thiamin diphosphate => 2-Methyl-1-hydroxypropyl-ThPP. 3-Methyl-2-oxobutanoic acid + Thiamin diphosphate <=> 2-Methyl-1-hydroxypropyl-ThPP + CO2 (R07599, EC 1.2.4.4). Catalysed by 2-oxoisovalerate dehydrogenase E1 component: bkdA1.
  2-Methyl-1-hydroxypropyl-ThPP + Enzyme N6-(lipoyl)lysine <=> [Dihydrolipoyllysine-residue (2-methylpropanoyl)transferase] S-(2-methylpropanoyl)dihydrolipoyllysine + Thiamin diphosphate (R07600, EC 1.2.4.4). Catalysed by 2-oxoisovalerate dehydrogenase E1 component: bkdA1.
  (S)-3-Methyl-2-oxopentanoic acid + Thiamin diphosphate => 2-Methyl-1-hydroxybutyl-ThPP. (S)-3-Methyl-2-oxopentanoic acid + Thiamin diphosphate <=> 2-Methyl-1-hydroxybutyl-ThPP + CO2 (R07603, EC 1.2.4.4). Catalysed by 2-oxoisovalerate dehydrogenase E1 component: bkdA1.
  Enzyme N6-(lipoyl)lysine + 2-Methyl-1-hydroxybutyl-ThPP => [Dihydrolipoyllysine-residue (2-methylpropanoyl)transferase] S-(2-methylbutanoyl)dihydrolipoyllysine + Thiamin diphosphate. 2-Methyl-1-hydroxybutyl-ThPP + Enzyme N6-(lipoyl)lysine <=> [Dihydrolipoyllysine-residue (2-methylpropanoyl)transferase] S-(2-methylbutanoyl)dihydrolipoyllysine + Thiamin diphosphate (R07604, EC 1.2.4.4). Catalysed by 2-oxoisovalerate dehydrogenase E1 component: bkdA1.
  2-Methylacetoacetyl-CoA => Propanoyl-CoA + Acetyl-CoA. Propanoyl-CoA + Acetyl-CoA <=> CoA + 2-Methylacetoacetyl-CoA (R00927, EC 2.3.1.16). Catalysed by acetyl-CoA acyltransferase: fadA (ZOBELLIA_98).
  Acetyl-CoA <=> Acetoacetyl-CoA. 2 Acetyl-CoA <=> CoA + Acetoacetyl-CoA (R00238, EC 2.3.1.16, 2.3.1.9). Catalysed by acetyl-CoA C-acetyltransferase: thlA (ZOBELLIA_465); acetyl-CoA acyltransferase: fadA.
  (S)-Methylmalonate semialdehyde => Methylmalonate. (S)-Methylmalonate semialdehyde + NAD+ + H2O <=> Methylmalonate + NADH + H+ (R03869, EC 1.2.1.3). Catalysed by aldehyde dehydrogenase (NAD+): ZOBELLIA_4481.
  Acetoacetate <=> Acetoacetyl-CoA. Succinyl-CoA + Acetoacetate <=> Succinate + Acetoacetyl-CoA (R00410, EC 2.8.3.5). Catalysed by 3-oxoacid CoA-transferase subunit A: scoA (ZOBELLIA_1808); 3-oxoacid CoA-transferase subunit B: scoB (ZOBELLIA_1809).
  L-Valine <=> 3-Methyl-2-oxobutanoic acid. L-Valine + 2-Oxoglutarate <=> 3-Methyl-2-oxobutanoic acid + L-Glutamate (R01214, EC 2.6.1.42). Catalysed by branched-chain amino acid aminotransferase: ilvE, datA.
  L-Isoleucine <=> (S)-3-Methyl-2-oxopentanoic acid. L-Isoleucine + 2-Oxoglutarate <=> (S)-3-Methyl-2-oxopentanoic acid + L-Glutamate (R02199, EC 2.6.1.42). Catalysed by branched-chain amino acid aminotransferase: ilvE, datA.
